MapMan bin: Protein biosynthesis > organelle machinery > plastidial ribosome > large ribosomal subunit proteome > component psRPL22
Species: Trifolium pratense
Database: MapMan bin assignment (PLAZA 5.0)
Identifier: 17.7.2.1.20
Parent bin: Protein biosynthesis > organelle machinery > plastidial ribosome > large ribosomal subunit proteome

Genes assigned to this bin (1):
- TPR.G22135
